Organism: Piptocephalis cylindrospora. Proteins placed by automatic annotation (unreviewed entries).

Other members. Genes: BJ684DRAFT_7588 (A0A4P9Y8F8)

Pathway: selenocysteinyl-tRNA(Sec) biosynthesis (aminoacyl-trna biosynthesis) in Piptocephalis cylindrospora.
